Metabolic network seed_Opt208964_1 of Pseudomonas aeruginosa (strain ATCC 15692 / DSM 22644 / CIP 104116 / JCM 14847 / LMG 12228 / 1C / PRS 101 / PAO1): one group of reactions.

- glycolaldehyde:NAD+ oxidoreductase (rxn00979): NADH + 2 H(+) + glycolate <=> NAD(+) + glycolaldehyde + H2O [cytoplasm]
- D-Glyceraldehyde:NAD+ oxidoreductase (rxn01286): (R)-glycerate + NADH + 2 H(+) <=> NAD(+) + D-glyceraldehyde + H2O [cytoplasm]. Genes: peg.220 or peg.367 or peg.1984 or peg.4021 or peg.4188 or peg.5309
- glutarate-semialdehyde:NAD+ oxidoreductase (rxn01729): glutarate + NADH + 2 H(+) <=> NAD(+) + 5-oxopentanoate + H2O [cytoplasm]. Genes: peg.266
- (S)-1-pyrroline-5-carboxylate:NAD+ oxidoreductase (rxn00503): NADH + H(+) + L-glutamate <=> (S)-1-pyrroline-5-carboxylate + NAD(+) + 2 H2O [cytoplasm]. Genes: peg.783
- pyruvate:thiamin diphosphate acetaldehydetransferase (decarboxylating) (rxn00011): H(+) + pyruvate + thiamine diphosphate => CO2 + 2-(1-hydroxyethyl)thiamine diphosphate [cytoplasm]. Genes: (peg.4693 and peg.4694) or peg.5012
- L-Glutamate 5-semialdehyde:NAD+ oxidoreductase (rxn00183): L-glutamate 5-semialdehyde + NAD(+) + H2O <=> NADH + 2 H(+) + L-glutamate [cytoplasm]. Genes: peg.783
- N-succinyl-L-glutamate 5-semialdehyde:NAD+ oxidoreductase (rxn03422): NADH + N-succinyl-L-glutamate + 2 H(+) <=> NAD(+) + N-succinyl-L-glutamate 5-semialdehyde + H2O [cytoplasm]. Genes: peg.899
- Succinate-semialdehyde:NADP+ oxidoreductase (rxn00509): NADP(+) + succinate semialdehyde + H2O <=> NADPH + 2 H(+) + succinate [cytoplasm]. Genes: peg.266
- R00621 (rxn00441): 2-oxoglutarate + 5 H(+) + thiamine diphosphate => CO2 + 3-carboxy-1-hydroxypropylthiamine diphosphate [cytoplasm]. Genes: peg.1586
- 2,5-dioxopentanoate:NADP+ 5-oxidoreductase (rxn00196): NADP(+) + 2,5-dioxopentanoate + H2O <=> 2-oxoglutarate + NADPH + 2 H(+) [cytoplasm]. Genes: peg.1254
- R07600 (rxn07431): (R)-lipoamide + 2-methyl-1-hydroxypropylthiamine diphosphate <=> 3 H(+) + thiamine diphosphate + S-(2-methylpropanoyl)-dihydrolipoamide [cytoplasm]. Genes: (peg.2247 and peg.2248) or (peg.3416 and peg.3417)
- R07604 (rxn07435): (R)-lipoamide + 2-Methyl-1-hydroxybutyl-ThPP <=> thiamine diphosphate + [Dihydrolipoyllysine-residue (2-methylpropanoyl)transferase] S-(2-methylbutanoyl)dihydrolipoyllysine [cytoplasm]. Genes: (peg.2247 and peg.2248) or (peg.3416 and peg.3417)
- R07602 (rxn07433): (R)-lipoamide + 3-Methyl-1-hydroxybutyl-ThPP <=> thiamine diphosphate + [Dihydrolipoyllysine-residue (2-methylpropanoyl)transferase] S-(3-methylbutanoyl)dihydrolipoyllysine [cytoplasm]. Genes: (peg.2247 and peg.2248) or (peg.3416 and peg.3417)
- D-Glucuronolactone:NAD+ oxidoreductase (rxn02122): D-glucurono-3,6-lactone + NAD(+) + 2 H2O <=> D-glucarate + NADH + 3 H(+) [cytoplasm]. Genes: peg.2217
- L-glutamate-semialdehyde: NADP+ oxidoreductase(L-glutamyl-tRNA(Glu)-forming) (rxn06591): NADP(+) + (S)-4-amino-5-oxopentanoate + a tRNAglu <=> NADPH + L-Glutamyl-tRNA-Glu [cytoplasm]. Genes: peg.4665
- R07599 (rxn07430): 4 H(+) + thiamine diphosphate + 3-methyl-2-oxobutanoate => CO2 + 2-methyl-1-hydroxypropylthiamine diphosphate [cytoplasm]. Genes: (peg.2247 and peg.2248) or (peg.3416 and peg.3417)
- R07603 (rxn07434): (S)-3-methyl-2-oxopentanoate + 4 H(+) + thiamine diphosphate => CO2 + 2-Methyl-1-hydroxybutyl-ThPP [cytoplasm]. Genes: (peg.2247 and peg.2248) or (peg.3416 and peg.3417)
- R07601 (rxn07432): 4 H(+) + thiamine diphosphate + 4-methyl-2-oxopentanoate => CO2 + 3-Methyl-1-hydroxybutyl-ThPP [cytoplasm]. Genes: (peg.2247 and peg.2248) or (peg.3416 and peg.3417)
- R03270 (rxn02342): (R)-lipoamide + 2-(1-hydroxyethyl)thiamine diphosphate <=> thiamine diphosphate + (R)-S(6)-acetyldihydrolipoamide [cytoplasm]. Genes: peg.5012
- R03316 (rxn02376): (R)-lipoamide + 3-carboxy-1-hydroxypropylthiamine diphosphate <=> S-succinyl-dihydrolipoamide + 4 H(+) + thiamine diphosphate [cytoplasm]. Genes: peg.1586
- (S)-2-Amino-6-oxohexanoate hydro-lyase (spontaneous) (rxn01664): (S)-2-amino-6-oxohexanoate => H(+) + L-1-piperideine-6-carboxylate + H2O [cytoplasm]
- Phenylacetaldehyde:NAD+ oxidoreductase (rxn01840): NADH + H(+) + phenyl acetate <=> NAD(+) + 2-phenylacetaldehyde + H2O [cytoplasm]. Genes: peg.4072
- Imidazole acetaldehyde:NAD+ oxidoreductase (rxn02853): NADH + 2 H(+) + imidazole-4-acetate <=> NAD(+) + imidazole-4-acetaldehyde + H2O [cytoplasm]. Genes: peg.220 or peg.367 or peg.1984 or peg.4021 or peg.4188 or peg.5309
- 2-Methyl-3-oxopropanoate:NAD+ oxidoreductase (CoA-propanoylating) (rxn00671): propanoyl-CoA + NADH + CO2 <=> CoA + NAD(+) + 2-methyl-3-oxopropanoate [cytoplasm]. Genes: peg.130 or peg.3570 or peg.748
- 3-Oxopropanoate:NAD+ oxidoreductase (decarboxylating, CoA-acetylating) (rxn00501): acetyl-CoA + NADH + CO2 <=> CoA + NAD(+) + 3-oxopropanoate [cytoplasm]. Genes: peg.130 or peg.3570 or peg.748
- acetaldehyde:NAD+ oxidoreductase (CoA-acetylating) (rxn00171): acetyl-CoA + NADH + H(+) <=> CoA + NAD(+) + acetaldehyde [cytoplasm]. Genes: peg.1991
- pyruvic (cytochrome b1) dehydrogenase (rxn09167): ubiquinone-8 + pyruvate + H2O => ubiquinol-8 + CO2 + acetate [cytoplasm]. Genes: peg.5294
- D-glyceraldehyde-3-phosphate:NAD+ oxidoreductase (phosphorylating) (rxn00781): (2R)-3-phospho-glyceroyl phosphate + NADH + H(+) <=> NAD(+) + D-glyceraldehyde 3-phosphate + phosphate [cytoplasm]. Genes: peg.3195
- D-glyceraldehyde-3-phosphate:NADP+ oxidoreductase (phosphorylating) (rxn00782): (2R)-3-phospho-glyceroyl phosphate + NADPH + H(+) => NADP(+) + D-glyceraldehyde 3-phosphate + phosphate [cytoplasm]. Genes: peg.3001
- 4-Aminobutyraldehyde:NAD+ oxidoreductase (rxn01459): NADP(+) + 4-aminobutanal + H2O <=> NADPH + 4-aminobutanoate + 2 H(+) [cytoplasm]. Genes: peg.220 or peg.367 or peg.1984 or peg.4021 or peg.4188 or peg.5309
- 4-aminobutanal:NAD+ 1-oxidoreductase (rxn01851): NADH + 4-aminobutanoate + 2 H(+) <=> NAD(+) + 4-aminobutanal + H2O [cytoplasm]. Genes: peg.220 or peg.367 or peg.1984 or peg.4021 or peg.4188 or peg.5309
- N-acetyl-L-glutamate-5-semialdehyde:NADP+ 5-oxidoreductase (phosphrylating) (rxn02465): NADPH + N-acetyl-L-glutamyl 5-phosphate + H(+) => N-acetyl-L-glutamate 5-semialdehyde + NADP(+) + phosphate [cytoplasm]. Genes: peg.663
- Acetaldehyde:NAD+ oxidoreductase (rxn00506): NAD(+) + acetaldehyde + H2O => NADH + 2 H(+) + acetate [cytoplasm]. Genes: peg.220 or peg.367 or peg.1984 or peg.4021 or peg.4188 or peg.5309
- L-Aspartate-4-semialdehyde:NADP+ oxidoreductase (phosphorylating) (rxn01643): 4-phospho-L-aspartate + NADPH + H(+) => NADP(+) + L-aspartate 4-semialdehyde + phosphate [cytoplasm]. Genes: peg.3117
- p-cumic alcohol:NAD+ oxidoreductase (rxn01867): NADH + 2 H(+) + glycine betaine <=> NAD(+) + betaine aldehyde + H2O [cytoplasm]. Genes: peg.5370
- p-Cumic alcohol:NADP+ oxidoreductase (rxn01868): NADP(+) + betaine aldehyde + H2O <=> NADPH + 2 H(+) + glycine betaine [cytoplasm]. Genes: peg.5370
- D-erythrose 4-phosphate:NAD+ oxidoreductase (rxn01331): NADH + 4-phospho-D-erythronate + 2 H(+) <=> NAD(+) + D-erythrose 4-phosphate + H2O [cytoplasm]. Genes: peg.3195
- L-glutamate-5-semialdehyde:NADP+ 5-oxidoreductase (phosphorylating) (rxn02373): L-glutamyl 5-phosphate + NADPH + H(+) => L-glutamate 5-semialdehyde + NADP(+) + phosphate [cytoplasm]. Genes: peg.4006

Group: Oxidoreductases: acting on the aldehyde or oxo group of donors (EC 1.2)
